Urea degradation in Mycobacterium syngnathidarum

Class: Nitrogen metabolism. Proteins placed by automatic annotation (unreviewed entries).

Sub-pathway: CO(2) and NH(3) from urea (urease route)
Step 1 of 1: urease (EC 3.5.1.5). Genes: ureA (BKG61_21400, A0A1Q9WBR3), ureC (BKG61_21410, A0A1Q9WBY4), ureB (BKG61_21405, A0A1S1JUA2)
  urea + 2 H2O + H(+) = hydrogencarbonate + 2 NH4(+) [RHEA:20557]
